N(7)-methylguanine-tRNA biosynthesis in Encephalitozoon cuniculi GB-M1

Class: tRNA modification. Proteins placed by automatic annotation (unreviewed entries).

Member: tRNA (guanine(46)-N(7))-methyltransferase (EC 2.1.1.33). Genes: TRM8 (ECU11_1520, Q8SU19)
  guanosine(46) in tRNA + S-adenosyl-L-methionine = N(7)-methylguanosine(46) in tRNA + S-adenosyl-L-homocysteine [RHEA:42708]
